DNA replication in Megaselia scalaris

Class: Genetic information processing. Proteins placed by automatic annotation (unreviewed entries).

Member: ribonucleoside-diphosphate reductase (EC 1.17.4.1). Genes: MESCA010280 (T1H248)
  a 2'-deoxyribonucleoside 5'-diphosphate + [thioredoxin]-disulfide + H2O = a ribonucleoside 5'-diphosphate + [thioredoxin]-dithiol [RHEA:23252]
